# Citrate cycle (TCA cycle) - Modestobacter sp. L9-4
KEGG pathway mom00020
Organism: Modestobacter sp. L9-4 (Prokaryotes > Bacteria > Actinomycetota > Modestobacter)
Derived from the reference map by orthology, which does not show that the pathway is active here.
Only part of this genome's gene assignments is listed here.
Class: Metabolism > Carbohydrate metabolism

Citrate cycle, second carbon oxidation, 2-oxoglutarate => oxaloacetate (module M00011, complete in this genome)
Step 1: 2-Oxoglutarate + Enzyme N6-(lipoyl)lysine => [Dihydrolipoyllysine-residue succinyltransferase] S-succinyldihydrolipoyllysine. Reaction R00621 then R03316 or R01700.
Step 2: [Dihydrolipoyllysine-residue succinyltransferase] S-succinyldihydrolipoyllysine <=> Succinyl-CoA + Enzyme N6-(dihydrolipoyl)lysine. Reaction R02570.
Step 3: Enzyme N6-(dihydrolipoyl)lysine <=> Enzyme N6-(lipoyl)lysine. Enzyme N6-(dihydrolipoyl)lysine + NAD+ <=> Enzyme N6-(lipoyl)lysine + NADH + H+ (R07618, EC 1.8.1.4). Catalysed by dihydrolipoyl dehydrogenase: lpdA (KUM42_18125).
Step 4: Succinyl-CoA <=> Succinate. ATP + Succinate + CoA <=> ADP + Orthophosphate + Succinyl-CoA (R00405, EC 6.2.1.5). Catalysed by succinyl-CoA synthetase alpha subunit: sucD (KUM42_06905); succinyl-CoA synthetase beta subunit: sucC (KUM42_06910).
Step 5: Succinate <=> Fumarate. Quinone + Succinate <=> Hydroquinone + Fumarate (R02164, EC 1.3.5.1). Catalysed by succinate dehydrogenase flavoprotein subunit: KUM42_14885.
Step 6: Fumarate <=> (S)-Malate. Reaction R01082.
Step 7: (S)-Malate => Oxaloacetate. (S)-Malate + NAD+ <=> Oxaloacetate + NADH + H+ (R00342, EC 1.1.1.37). Catalysed by malate dehydrogenase: mdh (KUM42_06865). Alternatively: (S)-Malate + Quinone <=> Oxaloacetate + Hydroquinone (R00361, EC 1.1.5.4). Catalysed by malate dehydrogenase (quinone): mqo (KUM42_18655).

Pyruvate oxidation, pyruvate => acetyl-CoA (module M00307, complete in this genome)
Step 1: Pyruvate + Thiamin diphosphate => 2-(alpha-Hydroxyethyl)thiamine diphosphate. Pyruvate + Thiamin diphosphate <=> 2-(alpha-Hydroxyethyl)thiamine diphosphate + CO2 (R00014, EC 1.2.4.1). Catalysed by pyruvate dehydrogenase E1 component: aceE (KUM42_17705).
Step 2: 2-(alpha-Hydroxyethyl)thiamine diphosphate + Enzyme N6-(lipoyl)lysine <=> [Dihydrolipoyllysine-residue acetyltransferase] S-acetyldihydrolipoyllysine + Thiamin diphosphate (R03270, EC 1.2.4.1). Catalysed by pyruvate dehydrogenase E1 component: aceE.
Step 3: [Dihydrolipoyllysine-residue acetyltransferase] S-acetyldihydrolipoyllysine <=> Acetyl-CoA + Enzyme N6-(dihydrolipoyl)lysine. Acetyl-CoA + Enzyme N6-(dihydrolipoyl)lysine <=> CoA + [Dihydrolipoyllysine-residue acetyltransferase] S-acetyldihydrolipoyllysine (R02569, EC 2.3.1.12). Catalysed by pyruvate dehydrogenase E2 component (dihydrolipoyllysine-residue acetyltransferase): sucB (KUM42_18120).
* Alternative to steps 1-3: Pyruvate => Acetyl-CoA. Pyruvate + CoA + NAD+ <=> Acetyl-CoA + CO2 + NADH + H+ (R00209, EC 1.2.1.104). Catalysed by pyruvate dehydrogenase E1 component: aceE; dihydrolipoyl dehydrogenase: lpdA; pyruvate dehydrogenase E2 component (dihydrolipoyllysine-residue acetyltransferase): sucB.
Step 4: Enzyme N6-(dihydrolipoyl)lysine <=> Enzyme N6-(lipoyl)lysine. Reaction R07618 (lpdA), as in step 3 of module M00011.

Citrate cycle, first carbon oxidation, oxaloacetate => 2-oxoglutarate (module M00010, complete in this genome)
Step 1: Oxaloacetate + Acetyl-CoA <=> Citrate. Reaction R00351.
Step 2: Citrate <=> Isocitrate. Reaction R01325 then R01900 or R01324.
Step 3: Isocitrate => 2-Oxoglutarate. Isocitrate + NADP+ <=> Oxalosuccinate + NADPH + H+ (R01899, EC 1.1.1.42). Catalysed by isocitrate dehydrogenase: KUM42_06860. Then: Oxalosuccinate <=> 2-Oxoglutarate + CO2 (R00268, EC 1.1.1.42). Catalysed by isocitrate dehydrogenase: KUM42_06860. Alternatively: Isocitrate + NADP+ <=> 2-Oxoglutarate + CO2 + NADPH + H+ (R00267, EC 1.1.1.42). Catalysed by isocitrate dehydrogenase: KUM42_06860.

Modules complete in this genome
* Citrate cycle, first carbon oxidation, oxaloacetate => 2-oxoglutarate (M00010)
* Citrate cycle, second carbon oxidation, 2-oxoglutarate => oxaloacetate (M00011)
* Pyruvate oxidation, pyruvate => acetyl-CoA (M00307)
